Protein biosynthesis > aminoacyl-tRNA synthetase activities > glutamyl-tRNA-dependent amidotransferase complex > component GatC
Asparagus officinalis, MapMan bin assignment (PLAZA 5.0)

Identifier: 17.2.8.3
Parent bin: Protein biosynthesis > aminoacyl-tRNA synthetase activities > glutamyl-tRNA-dependent amidotransferase complex

Genes assigned to this bin (1):
- evm.TU.AsparagusV1_05.969.V1.1
